Methylglyoxal Metabolism in Rhodopirellula islandica K833
Subsystem of EMBL GEMs Rhodopirellula islandica K833, a genome-scale metabolic model of Rhodopirellula islandica K833. It holds 4 reactions and 2 genes.
The model file names no subsystems; reactions are grouped by the subsystem or pathway that their identifiers have in BiGG, VMH, KEGG or MetaCyc, so a group may be only a fragment of its pathway.

reaction | equation | compartment | EC | gene rule | PMID
GLYOX: Hydroxyacylglutathione hydrolase | H2O + (R)-S-Lactoylglutathione → Reduced glutathione + H+ + D-Lactate | cytosol | 3.1.2.6 | WP_047812637.1 | -
LCARR: Lacaldehyde reductase (R-propane-1,2-diol forming) | H+ + D-Lactaldehyde + NADH ⇌ (R)-Propane-1,2-diol + NAD+ | cytosol | 1.1.1.77 | - | -
MGSA: Methylglyoxal synthase | Dihydroxyacetone phosphate → Methylglyoxal + Phosphate | cytosol | 4.2.3.3 | none (spontaneous) | -
ALR2: Aldose reductase (methylglyoxal) | H+ + Methylglyoxal + NADPH → Acetol + NADP+ | cytosol | 1.1.1.- | WP_047813363.1 | -